One subsystem of AGORA2 Lachnospiraceae nov ERR1203970, a genome-scale metabolic model of Lachnospiraceae nov ERR1203970, version 2.01: 14 reactions and 9 genes.
Reactions are grouped by the subsystem they have in other AGORA2 strains.

1. 1-deoxy-D-xylulose 5-phosphate synthase, EC 4.1.3.37
   Glyceraldehyde 3-phosphate + H+ + Pyruvate → CO2 + 1-deoxy-D-xylulose 5-phosphate  (cytoplasm)
   Genes: ERR1203970.contigs.RAST.CDS.3606
   MetaNetX MNXR55306

2. 1-deoxy-D-xylulose reductoisomerase, reversible, EC 1.1.1.267
   1-deoxy-D-xylulose 5-phosphate + H+ + NADPH ⇌ 2-C-methyl-D-erythritol 4-phosphate + NADP+  (cytoplasm)
   Genes: ERR1203970.contigs.RAST.CDS.218
   MetaNetX MNXR1818

3. 2-C-methyl-D-erythritol 4-phosphate cytidylyltransferase, EC 2.7.7.60
   2-C-methyl-D-erythritol 4-phosphate + CTP + H+ → 4-(cytidine 5-diphospho)-2-C-methyl-D-erythritol + Diphosphate  (cytoplasm)
   Genes: ERR1203970.contigs.RAST.CDS.428
   MetaNetX MNXR69431

4. 4-(cytidine 5-diphospho)-2-C-methyl-D-erythritol kinase, EC 2.7.1.148
   4-(cytidine 5-diphospho)-2-C-methyl-D-erythritol + ATP → 2-phospho-4-(cytidine 5-diphospho)-2-C-methyl-D-erythritol + ADP + H+  (cytoplasm)
   Genes: ERR1203970.contigs.RAST.CDS.3685
   MetaNetX MNXR1102

5. 2-C-methyl-D-erythritol 2,4-cyclodiphosphate synthase, EC 4.6.1.12
   2-phospho-4-(cytidine 5-diphospho)-2-C-methyl-D-erythritol → 2-C-methyl-D-erythritol 2,4-cyclodiphosphate + CMP  (cytoplasm)
   Genes: ERR1203970.contigs.RAST.CDS.606
   MetaNetX MNXR3474

6. 2C-methyl-D-erythritol 2,4 cyclodiphosphate dehydratase, EC 1.17.7.1
   2-C-methyl-D-erythritol 2,4-cyclodiphosphate + NADH → 1-hydroxy-2-methyl-2-(E)-butenyl 4-diphosphate + H2O + NAD+  (cytoplasm)
   Genes: ERR1203970.contigs.RAST.CDS.3318
   MetaNetX MNXR55700

7. 1-hydroxy-2-methyl-2-(E)-butenyl 4-diphosphate reductase (dmpp), EC 1.17.1.2
   1-hydroxy-2-methyl-2-(E)-butenyl 4-diphosphate + H+ + NADH → Dimethylallyl diphosphate + H2O + NAD+  (cytoplasm)
   Genes: ERR1203970.contigs.RAST.CDS.3452 or ERR1203970.contigs.RAST.CDS.3453
   MetaNetX MNXR68731

8. 4-hydroxy-3-methylbut-2-enyl diphosphate reductase (NADP), reversible, EC 1.17.1.2
   1-hydroxy-2-methyl-2-(E)-butenyl 4-diphosphate + H+ + NADPH ⇌ Dimethylallyl diphosphate + H2O + NADP+  (cytoplasm)
   Genes: ERR1203970.contigs.RAST.CDS.3452 or ERR1203970.contigs.RAST.CDS.3453
   MetaNetX MNXR71767

9. 1-hydroxy-2-methyl-2-(E)-butenyl 4-diphosphate reductase (ipdp), EC 1.17.1.2
   1-hydroxy-2-methyl-2-(E)-butenyl 4-diphosphate + H+ + NADH → H2O + Isopentenyl diphosphate + NAD+  (cytoplasm)
   Genes: ERR1203970.contigs.RAST.CDS.3452 or ERR1203970.contigs.RAST.CDS.3453
   MetaNetX MNXR55660

10. geranylgeranyltranstransferase, EC 2.5.1.81
   2-trans,6-trans,10-trans-geranylgeranyl diphosphate(3-) + Isopentenyl diphosphate → all-trans-Pentaprenyl diphosphate + Diphosphate  (cytoplasm)
   Genes: ERR1203970.contigs.RAST.CDS.3078
   MetaNetX MNXR71442

11. trans-pentaprenyltranstransferase, EC 2.5.1.90
   Isopentenyl diphosphate + all-trans-Pentaprenyl diphosphate → all-trans-Hexaprenyl diphosphate + Diphosphate  (cytoplasm)
   Genes: ERR1203970.contigs.RAST.CDS.3078
   MetaNetX MNXR74519

12. trans-hexaprenyltranstransferase, EC 2.5.1.30
   all-trans-Hexaprenyl diphosphate + Isopentenyl diphosphate → all-trans-Heptaprenyl diphosphate + Diphosphate  (cytoplasm)
   Genes: ERR1203970.contigs.RAST.CDS.3078 and unknown gene
   MetaNetX MNXR69238

13. all-trans-Heptaprenyltransferase, EC 2.5.1.90
   all-trans-Heptaprenyl diphosphate + Isopentenyl diphosphate → all-trans-Octaprenyl diphosphate + Diphosphate  (cytoplasm)
   MetaNetX MNXR74518

14. isopentenyl-diphosphateNAD(P)+ oxidoreductase, EC 1.17.1.2
   1-hydroxy-2-methyl-2-(E)-butenyl 4-diphosphate + H+ + NADPH → H2O + Isopentenyl diphosphate + NADP+  (cytoplasm)
   Genes: ERR1203970.contigs.RAST.CDS.3452 or ERR1203970.contigs.RAST.CDS.3453
   MetaNetX MNXR57060

Genes: ERR1203970.contigs.RAST.CDS.3685, ERR1203970.contigs.RAST.CDS.3452, ERR1203970.contigs.RAST.CDS.3453, ERR1203970.contigs.RAST.CDS.218, ERR1203970.contigs.RAST.CDS.3606, ERR1203970.contigs.RAST.CDS.3078, ERR1203970.contigs.RAST.CDS.3318, ERR1203970.contigs.RAST.CDS.606, ERR1203970.contigs.RAST.CDS.428

Subsystem: Terpenoid backbone biosynthesis